Organism: Ancylobacter pratisalsi DSM 102029, genome GCF_010669125.1 (Alphaproteobacteria); 1 of 14 orthologous groups of one pathway present.

- AbfR1, Transcriptional regulator of archaellar biosynthesis/biofilm formation AfbR (COG3355): G3A50_RS21720 (WP_131837300.1, 112 aa)
Not found in this genome: ArlA (COG1681), ArlJ (COG1955), ArlH (COG2874), ArlD (COG3351), ArlC (COG3352), ArlF (COG3353), ArlG (COG3354), ArnR (COG4742), ArlK (COG6082), ArlX (COG6090), CheF (COG2469), EarA (COG3373), TbsP (COG6084)

Pathway or system: Archaella.
